Tryptophan metabolism in Clostridium butyricum DKU 01
Subsystem of AGORA2 Clostridium butyricum DKU 01, a genome-scale metabolic model of Clostridium butyricum DKU 01, version 2.01. It holds 13 reactions and 20 genes.

- 2 Acetyl-CoA ⇌ Acetoacetyl-CoA + Coenzyme A in the cytosol. Acetyl Coenzyme A C-Acetyltransferase (EC 2.3.1.9), encoded by CBDKU1_RS13175 or (CBDKU1_RS13175 or FF104_RS15780).
- 2-aminomuconate(2-) + Water + proton + Nicotinamide adenine dinucleotide phosphate - reduced → 2-oxoadipate(2-) + Nicotinamide adenine dinucleotide phosphate + Ammonium in the cytosol. 2-Aminomuconate Reductase (EC 1.5.1.-), encoded by FF104_RS05800.
- chorismate + L-glutamine → anthranilate + L-glutamate + proton + Pyruvate in the cytosol. anthranilate synthase (EC 4.1.3.27), encoded by 1306409.3.1405_1.peg or 1306409.3.1406_2.peg.
- anthranilate + 5-Phospho-alpha-D-ribose 1-diphosphate → Diphosphate + N-(5-Phospho-D-ribosyl)anthranilate in the cytosol. anthranilate phosphoribosyltransferase (EC 2.4.2.18), encoded by 1306409.3.1407_5.peg.
- N-(5-Phospho-D-ribosyl)anthranilate ⇌ 1-(2-Carboxyphenylamino)-1-deoxy-D-ribulose 5-phosphate in the cytosol. phosphoribosylanthranilate isomerase (EC 5.3.1.24), encoded by 1306409.3.1409_8.peg.
- 1-(2-Carboxyphenylamino)-1-deoxy-D-ribulose 5-phosphate + proton → C-(3-Indolyl)-glycerol 3-phosphate + Carbon dioxide + Water in the cytosol. indole-3-glycerol-phosphate synthase (EC 4.1.1.48), encoded by 1306409.3.1408_9.peg.
- C-(3-Indolyl)-glycerol 3-phosphate + L-serine → Glyceraldehyde 3-phosphate + Water + L-tryptophan in the cytosol. tryptophan synthase (indoleglycerol phosphate) (EC 4.2.1.20), encoded by 1306409.3.1410_11.peg or 1306409.3.3519_11.peg or 1306409.3.3520_10.peg.
- C-(3-Indolyl)-glycerol 3-phosphate ⇌ Glyceraldehyde 3-phosphate + Indole in the cytosol. (1S,2R)-1-C-(indol-3-yl)glycerol 3-phosphate (EC 4.2.1.20), encoded by ((CBDKU1_RS17510 or CBDKU1_RS06925) and CBDKU1_RS17515) or CBDKU1_RS03050.
- Indole + L-serine → Water + L-tryptophan in the cytosol. tryptophan synthase (indole) (EC 4.2.1.122, 4.2.1.20), encoded by (CBDKU1_RS17515 and (CBDKU1_RS17510 or CBDKU1_RS06925)) or CBDKU1_RS03050.
- O2 + L-tryptophan → Carbon dioxide + Water + Indole-3-acetamide in the cytosol. Tryptophan 2-monooxygenase (EC 1.13.12.3), encoded by CBDKU1_RS06310.
- chorismate + Ammonium → anthranilate + Water + proton + Pyruvate in the cytosol. anthranilate synthase 2 (EC 4.1.3.27), encoded by CBDKU1_RS06900 and CBDKU1_RS06905.
- 5-(beta-Formylethyl)-4,6-dihydroxypicolinate + Water + Nicotinamide adenine dinucleotide phosphate ⇌ 5-(beta-Carboxyethyl)-4,6-dihydroxypicolinate + 2 proton + Nicotinamide adenine dinucleotide phosphate - reduced in the cytosol. 5-(2-Formylethyl)-4,6-dihydroxypicolinate: NADP+ Oxidoreductase, encoded by asd or CBDKU1_RS05415.
- 5-(beta-Formylethyl)-4,6-dihydroxypicolinate + Water + Nicotinamide adenine dinucleotide ⇌ 5-(beta-Carboxyethyl)-4,6-dihydroxypicolinate + 2 proton + Nicotinamide adenine dinucleotide - reduced in the cytosol. 5-(2-Formylethyl)-4,6-dihydroxypicolinate: NAD+ Oxidoreductase, encoded by asd or CBDKU1_RS05415.